# Nonribosomal peptide structures - Thermococcus thioreducens
KEGG pathway ttd01054
Organism: Thermococcus thioreducens (Prokaryotes > Archaea > Methanobacteriota > Thermococcus)
Genes are placed on KEGG's reference pathway by orthology. The organism may not use every step.
Only part of this genome's gene assignments is listed here.
Class: Metabolism > Metabolism of terpenoids and polyketides

[Genes]
* A3L14_05960: aspartate racemase [K01779; EC 5.1.1.13]
* A3L14_06750: aspartate racemase [K01779; EC 5.1.1.13]
